Regulon: Medtr3g077650 targets
Species: Medicago truncatula
Database: PlantRegMap
Method: promoter motif matches that lie in conserved elements or pass the FunTFBS conservation filter

Targets with a functional binding site (FunTFBS) (11):
Medtr1g038860, Medtr3g049180, Medtr3g064940, Medtr3g072860, Medtr4g011370, Medtr2g016580, Medtr3g086790, Medtr3g049320, Medtr1g093720, Medtr8g074540, Medtr7g099030

Targets with a motif in a conserved element (43):
Medtr4g046123, Medtr4g082140, Medtr3g088565, Medtr4g107210, Medtr0178s0030, Medtr4g056420, Medtr0152s0030, Medtr4g051210, Medtr1g081270, Medtr6g014905, Medtr1g070350, Medtr1g014120, Medtr2g060910, Medtr6g023210, Medtr3g109380, Medtr7g082960, Medtr4g093835, Medtr8g080180, Medtr0082s0280, Medtr3g035710, Medtr5g096030, Medtr1g026480, Medtr5g008210, Medtr3g090955, Medtr5g018540,
Medtr4g093820, Medtr6g034030, Medtr4g083660, Medtr4g078565, Medtr4g102790, Medtr0082s0290, Medtr1g072310, Medtr3g091540, Medtr7g082950, Medtr4g034790, Medtr2g010490, Medtr7g013070, Medtr2g010500, Medtr1g058390, Medtr3g110405, Medtr7g092340, Medtr7g056253, Medtr0024s0120
